Pathway: Propanoate metabolism - Mycolicibacterium smegmatis MC2 155
KEGG pathway msg00640
Organism: Mycolicibacterium smegmatis MC2 155 (Prokaryotes > Bacteria > Actinomycetota > Mycolicibacterium)
Derived from the reference map by orthology, which does not show that the pathway is active here.
Class: Metabolism > Carbohydrate metabolism

[Propanoyl-CoA metabolism, propanoyl-CoA => succinyl-CoA (module M00741, complete in this genome)]
1) Propanoyl-CoA => (S)-Methylmalonyl-CoA. ATP + Propanoyl-CoA + HCO3- <=> ADP + Orthophosphate + (S)-Methylmalonyl-CoA (R01859, EC 6.4.1.3). Catalysed by acetyl-CoA/propionyl-CoA/long-chain acyl-CoA carboxylase, biotin carboxylase, biotin carboxyl carrier protein: accA3 (MSMEI_1762); acetyl-CoA/propionyl-CoA carboxylase carboxyl transferase subunit: accD6 (MSMEI_4229); propionyl-CoA/long-chain acyl-CoA carboxylase carboxyl transferase subunit: accD5 (MSMEI_1769); acyl-CoA carboxylase epsilon subunit: MSMEI_1768.
2) (S)-Methylmalonyl-CoA <=> (R)-Methylmalonyl-CoA. (R)-Methylmalonyl-CoA <=> (S)-Methylmalonyl-CoA (R02765, EC 5.1.99.1). Catalysed by methylmalonyl-CoA/ethylmalonyl-CoA epimerase: MSMEI_4794.
3) (R)-Methylmalonyl-CoA <=> Succinyl-CoA (R00833, EC 5.4.99.2). Catalysed by methylmalonyl-CoA mutase: mutA (MSMEI_3077), mutB (MSMEI_3078); methylmalonyl-CoA mutase, N-terminal domain: MSMEI_4756; methylmalonyl-CoA mutase, C-terminal domain: MSMEI_4755.

[Further reactions]
  Propanoyl-CoA <=> Propenoyl-CoA. Propanoyl-CoA + Oxygen <=> Propenoyl-CoA + Hydrogen peroxide (R12356, EC 1.3.3.6). Catalysed by acyl-CoA oxidase: MSMEI_4364.
  Propenoyl-CoA <=> 3-Hydroxypropionyl-CoA. 3-Hydroxypropionyl-CoA <=> Propenoyl-CoA + H2O (R03045, EC 4.2.1.17). Catalysed by enoyl-CoA hydratase: echA17 (MSMEI_1018), echA17 (MSMEI_2269), echA12 (MSMEI_3058), MSMEI_4592, echA8 (MSMEI_5138); 3-hydroxyacyl-CoA dehydrogenase / enoyl-CoA hydratase / 3-hydroxybutyryl-CoA epimerase: fadB (MSMEI_5568).
  3-Oxopropanoate => Acetyl-CoA. 3-Oxopropanoate + CoA + NAD+ <=> Acetyl-CoA + CO2 + NADH + H+ (R00705, EC 1.2.1.18, 1.2.1.27). Catalysed by malonate-semialdehyde dehydrogenase (acetylating) / methylmalonate-semialdehyde dehydrogenase: mmsA (MSMEI_1462), MSMEI_2387.
  3-Oxopropanoate => Acetyl-CoA. 3-Oxopropanoate + CoA + NADP+ <=> Acetyl-CoA + CO2 + NADPH + H+ (R00706, EC 1.2.1.18). Catalysed by malonate-semialdehyde dehydrogenase (acetylating) / methylmalonate-semialdehyde dehydrogenase: mmsA, MSMEI_2387.
  Oxaloacetate + Propanoyl-CoA <=> 2-Methylcitrate. 2-Methylcitrate + CoA <=> Propanoyl-CoA + Oxaloacetate + H2O (R00931, EC 2.3.3.5). Catalysed by 2-methylcitrate synthase: gltA1 (MSMEI_6468).
  2-Methylcitrate => (Z)-But-2-ene-1,2,3-tricarboxylate. 2-Methylcitrate <=> (Z)-But-2-ene-1,2,3-tricarboxylate + H2O (R04424, EC 4.2.1.79). Catalysed by 2-methylcitrate dehydratase: MSMEI_6466.
  (Z)-But-2-ene-1,2,3-tricarboxylate <=> (2S,3R)-3-Hydroxybutane-1,2,3-tricarboxylate. (2S,3R)-3-Hydroxybutane-1,2,3-tricarboxylate <=> (Z)-But-2-ene-1,2,3-tricarboxylate + H2O (R04425, EC 4.2.1.99). Catalysed by aconitate hydratase A / 2-methylisocitrate dehydratase: MSMEI_1081, acn (MSMEI_3062).
  (2S,3R)-3-Hydroxybutane-1,2,3-tricarboxylate <=> Succinate. (2S,3R)-3-Hydroxybutane-1,2,3-tricarboxylate <=> Pyruvate + Succinate (R00409, EC 4.1.3.30). Catalysed by isocitrate/methylisocitrate lyase: icl (MSMEI_0889), aceAb (MSMEI_3618); methylisocitrate lyase: MSMEI_6467.
  Propanoyl-CoA <=> Propionyladenylate. Propionyladenylate + CoA <=> AMP + Propanoyl-CoA (R00926, EC 6.2.1.1, 6.2.1.17). Catalysed by acetyl-CoA synthetase: MSMEI_0700, MSMEI_3893, MSMEI_5500, acsA (MSMEI_6020); propionyl-CoA synthetase: MSMEI_5255.
  Propionyladenylate <=> Propanoate. ATP + Propanoate <=> Diphosphate + Propionyladenylate (R01354, EC 6.2.1.1, 6.2.1.17). Catalysed by acetyl-CoA synthetase: MSMEI_0700, MSMEI_3893, MSMEI_5500, acsA; propionyl-CoA synthetase: MSMEI_5255.
  Propanoate <=> Propanoyl-CoA. ATP + Propanoate + CoA <=> ADP + Orthophosphate + Propanoyl-CoA (R00920, EC 6.2.1.13). Catalysed by acetate---CoA ligase (ADP-forming): MSMEI_0648.
  Propanoyl phosphate <=> Propanoyl-CoA. Propanoyl-CoA + Orthophosphate <=> Propanoyl phosphate + CoA (R00921, EC 2.3.1.8). Catalysed by phosphate acetyltransferase: pta (MSMEI_0767).
  Thiamin diphosphate + 2-Oxobutanoate => 2-(alpha-Hydroxypropyl)thiamine diphosphate. 2-Oxobutanoate + Thiamin diphosphate <=> 2-(alpha-Hydroxypropyl)thiamine diphosphate + CO2 (R10996, EC 1.2.4.4). Catalysed by 2-oxoisovalerate dehydrogenase E1 component subunit alpha: MSMEI_4595; 2-oxoisovalerate dehydrogenase E1 component subunit beta: MSMEI_4594; 2-oxoisovalerate dehydrogenase E1 component: MSMEI_2406.
  2-(alpha-Hydroxypropyl)thiamine diphosphate + Enzyme N6-(lipoyl)lysine <=> Enzyme N6-(S-propyldihydrolipoyl)lysine + Thiamin diphosphate (R10997, EC 1.2.4.4). Catalysed by 2-oxoisovalerate dehydrogenase E1 component subunit alpha: MSMEI_4595; 2-oxoisovalerate dehydrogenase E1 component subunit beta: MSMEI_4594; 2-oxoisovalerate dehydrogenase E1 component: MSMEI_2406.
  Enzyme N6-(S-propyldihydrolipoyl)lysine => Enzyme N6-(dihydrolipoyl)lysine + Propanoyl-CoA. Propanoyl-CoA + Enzyme N6-(dihydrolipoyl)lysine <=> CoA + Enzyme N6-(S-propyldihydrolipoyl)lysine (R10998, EC 2.3.1.168). Catalysed by 2-oxoisovalerate dehydrogenase E2 component (dihydrolipoyl transacylase): MSMEI_4593.
  Enzyme N6-(dihydrolipoyl)lysine => Enzyme N6-(lipoyl)lysine. Enzyme N6-(dihydrolipoyl)lysine + NAD+ <=> Enzyme N6-(lipoyl)lysine + NADH + H+ (R07618, EC 1.8.1.4). Catalysed by dihydrolipoyl dehydrogenase: lpd (MSMEI_0882), lpd (MSMEI_4336).
  Propanoate <=> Propanoyl-CoA. Acetyl-CoA + Propanoate <=> Acetate + Propanoyl-CoA (R00928, EC 2.8.3.1). Catalysed by propionate CoA-transferase: MSMEI_4070.
  Propanoate <=> Propanoyl phosphate. ATP + Propanoate <=> ADP + Propanoyl phosphate (R01353, EC 2.7.2.1). Catalysed by acetate kinase: ackA (MSMEI_0768).
  Propenoyl-CoA => Propanoyl-CoA. Propanoyl-CoA + NADP+ <=> Propenoyl-CoA + NADPH + H+ (R00919, EC 1.3.1.-). Catalysed by acrylyl-CoA reductase (NADPH): MSMEI_2034.
  beta-Alanine <=> 3-Oxopropanoate. beta-Alanine + 2-Oxoglutarate <=> 3-Oxopropanoate + L-Glutamate (R00908, EC 2.6.1.19). Catalysed by 4-aminobutyrate aminotransferase: MSMEI_2427; 4-aminobutyrate aminotransferase / (S)-3-amino-2-methylpropionate transaminase / 5-aminovalerate transaminase: gabT (MSMEI_0566), gabT (MSMEI_2885), gabT (MSMEI_6505).
  Acetyl-CoA => Malonyl-CoA. ATP + Acetyl-CoA + HCO3- <=> ADP + Orthophosphate + Malonyl-CoA (R00742, EC 6.4.1.2). Catalysed by acetyl-CoA carboxylase biotin carboxyl carrier protein: MSMEI_1876; acetyl-CoA/propionyl-CoA/long-chain acyl-CoA carboxylase, biotin carboxylase, biotin carboxyl carrier protein: accA3; acetyl-CoA/propionyl-CoA carboxylase carboxyl transferase subunit: accD6.
  (S)-Methylmalonate semialdehyde => Propanoyl-CoA. (S)-Methylmalonate semialdehyde + CoA + NAD+ <=> Propanoyl-CoA + CO2 + NADH + H+ (R00935, EC 1.2.1.27). Catalysed by malonate-semialdehyde dehydrogenase (acetylating) / methylmalonate-semialdehyde dehydrogenase: mmsA, MSMEI_2387.
  Succinate <=> Succinyl-CoA. ATP + Succinate + CoA <=> ADP + Orthophosphate + Succinyl-CoA (R00405, EC 6.2.1.5). Catalysed by succinyl-CoA synthetase alpha subunit: sucD (MSMEI_5372); succinyl-CoA synthetase beta subunit: sucC (MSMEI_5373).
  Propane-1,2-diol => Propanal. Propane-1,2-diol <=> Propanal + H2O (R02376, EC 4.2.1.28). Catalysed by propanediol dehydratase large subunit: MSMEI_1510; propanediol dehydratase medium subunit: MSMEI_1511; propanediol dehydratase small subunit: MSMEI_1509.
  (S)-Lactate <=> Lactoyl-CoA. Lactoyl-CoA + Propanoate <=> (S)-Lactate + Propanoyl-CoA (R01449, EC 2.8.3.1). Catalysed by propionate CoA-transferase: MSMEI_4070.

[Modules complete in this genome]
  Propanoyl-CoA metabolism, propanoyl-CoA => succinyl-CoA (M00741)
  Methylcitrate cycle (M00982)
